Chlorophyll a biosynthesis I

Organism: Amborella trichopoda
Source: Plant Reactome R-ATR-1119412

Inferred computationally, by protein orthology, from the curated rice pathway; names of forms and residue numbers follow that pathway's proteins.

Part of: Cofactor biosyntheses

Steps:

Step 1. chlorophyllide a+phytyl-PP->chlorophyll a+diphosphate
chlorophyllide a + phytyl-PP → chlorophyll a + PPi
Location: plastid stroma
Catalysed by: G4, chlorophyll synthetase activity (EC 2.5.1.62)
Where:
  phytyl-PP = (E)-3,7,11,15-tetramethylhexadec-2-en-1-yl diphosphate

Genes (1): G4